A KEGG organism pathway
Organism: Gordonia iterans (Prokaryotes > Bacteria > Actinomycetota > Gordonia)
Derived from the reference map by orthology, which does not show that the pathway is active here.

Reaction sequence 1:
(1) 3-Methyl-2-oxobutanoic acid + Acetyl-CoA => alpha-Isopropylmalate. alpha-Isopropylmalate + CoA <=> Acetyl-CoA + 3-Methyl-2-oxobutanoic acid + H2O (R01213, EC 2.3.3.13). Catalysed by 2-isopropylmalate synthase: leuA (C6V83_02755), C6V83_03440.
(2) alpha-Isopropylmalate <=> (2R,3S)-3-Isopropylmalate. alpha-Isopropylmalate <=> 2-Isopropylmaleate + H2O (R03968, EC 4.2.1.33). Catalysed by 3-isopropylmalate/(R)-2-methylmalate dehydratase large subunit: leuC (C6V83_14125); 3-isopropylmalate/(R)-2-methylmalate dehydratase small subunit: leuD (C6V83_14120). Then: (2R,3S)-3-Isopropylmalate <=> 2-Isopropylmaleate + H2O (R04001, EC 4.2.1.33). Catalysed by 3-isopropylmalate/(R)-2-methylmalate dehydratase large subunit: leuC; 3-isopropylmalate/(R)-2-methylmalate dehydratase small subunit: leuD.
(3) (2R,3S)-3-Isopropylmalate => 4-Methyl-2-oxopentanoate. (2R,3S)-3-Isopropylmalate + NAD+ <=> (2S)-2-Isopropyl-3-oxosuccinate + NADH + H+ (R04426, EC 1.1.1.85). Catalysed by 3-isopropylmalate dehydrogenase: C6V83_12350, C6V83_14205. Then: 4-Methyl-2-oxopentanoate + CO2 <=> (2S)-2-Isopropyl-3-oxosuccinate (R01652). Non-enzymatic.

Reaction sequence 2:
(1) Pyruvate => (S)-2-Acetolactate. (S)-2-Acetolactate + CO2 <=> 2 Pyruvate (R00226, EC 2.2.1.6). Catalysed by acetolactate synthase I/III small subunit: C6V83_14280.
(2) (S)-2-Acetolactate <=> 3-Hydroxy-3-methyl-2-oxobutanoic acid (R05071, EC 1.1.1.86). Catalysed by ketol-acid reductoisomerase: C6V83_14275.
(3) 3-Hydroxy-3-methyl-2-oxobutanoic acid <=> (R)-2,3-Dihydroxy-3-methylbutanoate. (R)-2,3-Dihydroxy-3-methylbutanoate + NADP+ <=> 3-Hydroxy-3-methyl-2-oxobutanoic acid + NADPH + H+ (R04440, EC 1.1.1.86). Catalysed by ketol-acid reductoisomerase: C6V83_14275.
Alternative to steps 2-3: (S)-2-Acetolactate => (R)-2,3-Dihydroxy-3-methylbutanoate. (R)-2,3-Dihydroxy-3-methylbutanoate + NADP+ <=> (S)-2-Acetolactate + NADPH + H+ (R04439, EC 1.1.1.86). Catalysed by ketol-acid reductoisomerase: C6V83_14275.
(4) (R)-2,3-Dihydroxy-3-methylbutanoate => 3-Methyl-2-oxobutanoic acid. (R)-2,3-Dihydroxy-3-methylbutanoate <=> 3-Methyl-2-oxobutanoic acid + H2O (R04441, EC 4.2.1.9). Catalysed by dihydroxy-acid dehydratase: C6V83_14300.
(5) 3-Methyl-2-oxobutanoic acid => L-Valine. L-Valine + 2-Oxoglutarate <=> 3-Methyl-2-oxobutanoic acid + L-Glutamate (R01214, EC 2.6.1.42). Catalysed by branched-chain amino acid aminotransferase: C6V83_13020.
(6) New starting compound: 2-Oxobutanoate => (S)-2-Aceto-2-hydroxybutanoate. Pyruvate + 2-Oxobutanoate <=> (S)-2-Aceto-2-hydroxybutanoate + CO2 (R08648, EC 2.2.1.6). Catalysed by acetolactate synthase I/III small subunit: C6V83_14280.
(7) (S)-2-Aceto-2-hydroxybutanoate <=> (R)-3-Hydroxy-3-methyl-2-oxopentanoate (R05069, EC 1.1.1.86). Catalysed by ketol-acid reductoisomerase: C6V83_14275.
(8) (R)-3-Hydroxy-3-methyl-2-oxopentanoate <=> (R)-2,3-Dihydroxy-3-methylpentanoate. (R)-2,3-Dihydroxy-3-methylpentanoate + NADP+ <=> (R)-3-Hydroxy-3-methyl-2-oxopentanoate + NADPH + H+ (R05068, EC 1.1.1.86). Catalysed by ketol-acid reductoisomerase: C6V83_14275.
(9) (R)-2,3-Dihydroxy-3-methylpentanoate => (S)-3-Methyl-2-oxopentanoic acid. (R)-2,3-Dihydroxy-3-methylpentanoate <=> (S)-3-Methyl-2-oxopentanoic acid + H2O (R05070, EC 4.2.1.9). Catalysed by dihydroxy-acid dehydratase: C6V83_14300.
(10) (S)-3-Methyl-2-oxopentanoic acid => L-Isoleucine. L-Isoleucine + 2-Oxoglutarate <=> (S)-3-Methyl-2-oxopentanoic acid + L-Glutamate (R02199, EC 2.6.1.42). Catalysed by branched-chain amino acid aminotransferase: C6V83_13020.

Reaction sequence 3 (genes listed for only part of it):
(1) Pyruvate => (R)-2-Methylmalate. Reaction R07399. No gene is listed for this step.
(2) (R)-2-Methylmalate => 2-Methylmaleate. (R)-2-Methylmalate <=> 2-Methylmaleate + H2O (R03896, EC 4.2.1.35). Catalysed by 3-isopropylmalate/(R)-2-methylmalate dehydratase large subunit: leuC; 3-isopropylmalate/(R)-2-methylmalate dehydratase small subunit: leuD.
(3) 2-Methylmaleate => D-erythro-3-Methylmalate. 2-Methylmaleate + H2O <=> D-erythro-3-Methylmalate (R03898, EC 4.2.1.35). Catalysed by 3-isopropylmalate/(R)-2-methylmalate dehydratase large subunit: leuC; 3-isopropylmalate/(R)-2-methylmalate dehydratase small subunit: leuD.
(4) D-erythro-3-Methylmalate => 2-Oxobutanoate. 2-Oxobutanoate + CO2 + NADH + H+ <=> D-erythro-3-Methylmalate + NAD+ (R00994, EC 1.1.1.85). Catalysed by 3-isopropylmalate dehydrogenase: C6V83_12350, C6V83_14205.

Further reactions:
L-Threonine => 2-Oxobutanoate. L-Threonine <=> 2-Oxobutanoate + Ammonia (R00996, EC 4.3.1.19). Catalysed by threonine dehydratase: C6V83_12600.
3-Methyl-2-oxobutanoic acid <=> L-Valine. L-Valine + Pyruvate <=> 3-Methyl-2-oxobutanoic acid + L-Alanine (R01215, EC 2.6.1.66). Catalysed by alanine-synthesizing transaminase: C6V83_03140, C6V83_15110.
L-Leucine <=> 4-Methyl-2-oxopentanoate. L-Leucine + 2-Oxoglutarate <=> 4-Methyl-2-oxopentanoate + L-Glutamate (R01090, EC 2.6.1.42). Catalysed by branched-chain amino acid aminotransferase: C6V83_13020.

Compounds on the reference map, across all species:
Pyruvate; Acetyl-CoA; 2-Oxobutanoate; L-Leucine; 3-Methyl-2-oxobutanoic acid; L-Valine; L-Threonine; 4-Methyl-2-oxopentanoate; L-Isoleucine; (S)-3-Methyl-2-oxopentanoic acid; 2-Methylmaleate; alpha-Isopropylmalate; (R)-2-Methylmalate; 2-Isopropylmaleate; 3-Hydroxy-3-methyl-2-oxobutanoic acid; (2S)-2-Isopropyl-3-oxosuccinate; (R)-2,3-Dihydroxy-3-methylbutanoate; (2R,3S)-3-Isopropylmalate; (S)-2-Aceto-2-hydroxybutanoate; (R)-2,3-Dihydroxy-3-methylpentanoate; (S)-2-Acetolactate; D-erythro-3-Methylmalate; (R)-3-Hydroxy-3-methyl-2-oxopentanoate

The pathway described above: Valine, leucine and isoleucine biosynthesis - Gordonia iterans
KEGG pathway git00290
Class: Metabolism > Amino acid metabolism

Modules complete in this genome:
Leucine biosynthesis, 2-oxoisovalerate => 2-oxoisocaproate (M00432)

Related pathways:
Glycine, serine and threonine metabolism; Valine, leucine and isoleucine degradation; Pyruvate metabolism
